Polyamine metabolism > spermidine biosynthesis > spermidine synthase
Aegilops tauschii, MapMan bin assignment (PLAZA 5.0)

Identifier: 8.2.2
Parent bin: Polyamine metabolism > spermidine biosynthesis

Genes assigned to this bin (1):
- AET7Gv20649800
